APLNR: predicted functional interactions
Reactome functional interaction network. Organism: Homo sapiens.

- APLNR has a predicted functional interaction (classifier score) with AGTR1 (0.89), GPR4 (0.89).